Lipid IV(A) biosynthesis in Rufibacter latericius

Class: Glycolipid biosynthesis. Proteins placed by automatic annotation (unreviewed entries).

Sub-pathway: lipid IV(A) from (3R)-3-hydroxytetradecanoyl-[acyl-carrier-protein] and UDP-N-acetyl-alpha-D-glucosamine
Step 2 of 6: UDP-3-O-acyl-N-acetylglucosamine deacetylase (EC 3.5.1.108); 3-hydroxyacyl-[acyl-carrier-protein] dehydratase (EC 4.2.1.59). Genes: lpxC (EFB08_01755, A0A3M9N0M3)
  a UDP-3-O-[(3R)-3-hydroxyacyl]-N-acetyl-alpha-D-glucosamine + H2O = a UDP-3-O-[(3R)-3-hydroxyacyl]-alpha-D-glucosamine + acetate [RHEA:67816]
  a (3R)-hydroxyacyl-[ACP] = a (2E)-enoyl-[ACP] + H2O [RHEA:13097]
Step 6 of 6: tetraacyldisaccharide 4'-kinase (EC 2.7.1.130). Genes: lpxK (EFB08_04515, A0A3M9MYX0)
  a lipid A disaccharide + ATP = a lipid IVA + ADP + H(+) [RHEA:67840]
